FOLH1: predicted functional interactions
Reactome functional interaction network. Organism: Homo sapiens.

FOLH1 has a predicted functional interaction (classifier score) with MME (0.89), NAALAD2 (0.89).